Murein Biosynthesis in Arenibacter latericius DSM 15913
Subsystem of EMBL GEMs Arenibacter latericius DSM 15913, a genome-scale metabolic model of Arenibacter latericius DSM 15913. It holds 13 reactions and 6 genes.
The model file names no subsystems; reactions are grouped by the subsystem or pathway that their identifiers have in BiGG, VMH, KEGG or MetaCyc, so a group may be only a fragment of its pathway.

1. N-Acetylneuraminate pyruvate-lyase (ACNPLYS), EC 2.5.1.56
   N-Acetyl-D-mannosamine + H2O + Phosphoenolpyruvate → N-Acetylneuraminate + Phosphate  (cytosol)

2. Murein D,D-carboxypeptidase (murein5p3p) (periplasm) (MDDCP5pp), EC 3.4.16.4
   H2O + Two linked disacharide pentapeptide and tripeptide murein units (uncrosslinked, middle of chain) → D-Alanine + Two linked disacharide tetrapeptide and tripeptide murein units (uncrosslinked, middle of chain)  (periplasm)
   Genes: WP_084148846.1

3. Murein L,D-carboxypeptidase (murein4p3p) (periplasm) (MLDCP2Bpp), EC 3.4.17.13
   H2O + Two linked disacharide tetrapeptide and tripeptide murein units (uncrosslinked, middle of chain) → D-Alanine + Two linked disacharide tripeptide murein units (uncrosslinked, middle of chain)  (periplasm)

4. Murein polymerizing transglycosylase (MPTG)
   2 Undecaprenyl-diphospho-N-acetylmuramoyl-(N-acetylglucosamine)-L-ala-D-glu-meso-2,6-diaminopimeloyl-D-ala-D-ala [cytosol] → 2 H+ [cytosol] + 2 Undecaprenyl diphosphate [cytosol] + Two linked disacharide pentapeptide murein units (uncrosslinked, middle of chain) [periplasm]
   Genes: WP_026808457.1 or WP_026810654.1 or WP_051254004.1 or WP_051254255.1

5. Murein crosslinking transpeptidase 1A:(A2pm->D-ala) (periplasm) (MCTP1App)
   Two linked disacharide pentapeptide murein units (uncrosslinked, middle of chain) → D-Alanine + Two disacharide linked murein units, pentapeptide crosslinked tetrapeptide (A2pm->D-ala) (middle of chain)  (periplasm)
   Genes: WP_026809837.1 or WP_051254255.1

6. Murein D,D-carboxypeptidase (murein5px4p) (periplasm) (MDDCP1pp), EC 3.4.16.4
   H2O + Two disacharide linked murein units, pentapeptide crosslinked tetrapeptide (A2pm->D-ala) (middle of chain) → D-Alanine + Two disacharide linked murein units, tetrapeptide corsslinked tetrapeptide (A2pm->D-ala) (middle of chain)  (periplasm)
   Genes: WP_084148846.1

7. Murein crosslinking transpeptidase 1B:(A2pm->A2pm) (periplasm) (MCTP1Bpp)
   Two linked disacharide pentapeptide murein units (uncrosslinked, middle of chain) → D-Alanyl-D-alanine + Two disacharide linked murein units, pentapeptide corsslinked tripeptide (A2pm->A2pm) (middle of chain)  (periplasm)
   Genes: WP_026809837.1 or WP_051254255.1

8. Murein D,D-carboxypeptidase (murein5p5p) (periplasm) (MDDCP3pp), EC 3.4.16.4
   H2O + Two linked disacharide pentapeptide murein units (uncrosslinked, middle of chain) → D-Alanine + Two linked disacharide pentapeptide and tetrapeptide murein units (uncrosslinked, middle of chain)  (periplasm)
   Genes: WP_084148846.1

9. Murein D,D-carboxypeptidase (murein5p4p) (periplasm) (MDDCP4pp), EC 3.4.16.4
   H2O + Two linked disacharide pentapeptide and tetrapeptide murein units (uncrosslinked, middle of chain) → D-Alanine + Two linked disacharide tetrapeptide murein units (uncrosslinked, middle of chain)  (periplasm)
   Genes: WP_084148846.1

10. Murein L,D-carboxypeptidase (murein4p4p) (periplasm) (MLDCP1Bpp), EC 3.4.17.13
   H2O + Two linked disacharide tetrapeptide murein units (uncrosslinked, middle of chain) → D-Alanine + Two linked disacharide tetrapeptide and tripeptide murein units (uncrosslinked, middle of chain)  (periplasm)

11. Murein polymerizing transglycosylase 2 (three linked units) (MPTG2)
   Undecaprenyl-diphospho-N-acetylmuramoyl-(N-acetylglucosamine)-L-ala-D-glu-meso-2,6-diaminopimeloyl-D-ala-D-ala [cytosol] + Two linked disacharide pentapeptide murein units (uncrosslinked, middle of chain) [periplasm] → H+ [cytosol] + Undecaprenyl diphosphate [cytosol] + Three linked disacharide pentapeptide murein units (uncrosslinked, middle of chain) [periplasm]
   Genes: WP_051254004.1 or WP_051254255.1

12. Murein crosslinking transpeptidase 1A:(A2pm->D-ala) (periplasm) (MCTP2App)
   Three linked disacharide pentapeptide murein units (uncrosslinked, middle of chain) → 2 D-Alanine + Three disacharide linked murein units (pentapeptide crosslinked tetrapeptide (A2pm->D-ala) tetrapeptide corsslinked tetrapeptide (A2pm->D-ala)) (middle of chain)  (periplasm)
   Genes: WP_026809837.1 or WP_051254255.1

13. Murein D,D-carboxypeptidase (murein5px4px4p) (periplasm) (MDDCP2pp), EC 3.4.16.4
   H2O + Three disacharide linked murein units (pentapeptide crosslinked tetrapeptide (A2pm->D-ala) tetrapeptide corsslinked tetrapeptide (A2pm->D-ala)) (middle of chain) → D-Alanine + Three disacharide linked murein units (tetrapeptide crosslinked tetrapeptide (A2pm->D-ala) & tetrapeptide corsslinked tetrapeptide (A2pm->D-ala)) (middle of chain)  (periplasm)
   Genes: WP_084148846.1